Organism: Tarenaya hassleriana
Source: MapMan bin assignment (PLAZA 5.0)

Genes assigned to this bin (1):
- THA.LOC104820942

MapMan bin: Carbohydrate metabolism > starch metabolism > degradation > sugar translocation > glucose transporter (GlcT)
Identifier: 3.2.3.4.2
Parent bin: Carbohydrate metabolism > starch metabolism > degradation > sugar translocation
